A KEGG organism pathway
Organism: Homoserinimonas hongtaonis (Prokaryotes > Bacteria > Actinomycetota > Homoserinimonas)
Projected from a reference pathway through KEGG orthologs, so not all of it need apply to this organism.

Reactions:
* Urea => CO2. Urea + H2O <=> CO2 + 2 Ammonia (R00131, EC 3.5.1.5). Catalysed by urease subunit alpha: C2138_05215, ureC (C2138_04885); urease subunit beta: ureB (C2138_05210), C2138_04880; urease subunit gamma: C2138_05205, C2138_04870.
* Urea => HCO3-. Urea + 2 H2O <=> HCO3- + 2 Ammonia (R13420, EC 3.5.1.5). Catalysed by urease subunit alpha: C2138_05215, ureC; urease subunit beta: ureB, C2138_04880; urease subunit gamma: C2138_05205, C2138_04870.
* Biuret => Urea-1-carboxylate. Biuret + H2O <=> Urea-1-carboxylate + Ammonia (R05563, EC 3.5.1.84). Catalysed by biuret amidohydrolase: C2138_02810.

This pathway is Atrazine degradation - Homoserinimonas hongtaonis.
KEGG pathway salc00791
Class: Metabolism > Xenobiotics biodegradation and metabolism
